Organism: Photobacterium aquae. Proteins placed by automatic annotation (unreviewed entries).

Sub-pathway: L-histidine from 5-phospho-alpha-D-ribose 1-diphosphate
Step 1 of 9: ATP phosphoribosyltransferase (EC 2.4.2.17). Genes: hisG (ABT56_02775, A0A0J1HBY0)
  1-(5-phospho-beta-D-ribosyl)-ATP + diphosphate = 5-phospho-alpha-D-ribose 1-diphosphate + ATP [RHEA:18473]
Step 3 of 9: phosphoribosyl-AMP cyclohydrolase (EC 3.5.4.19); phosphoribosyl-ATP diphosphatase (EC 3.6.1.31). Genes: hisI (ABT56_02810, A0A0J1K3Z7)
  1-(5-phospho-beta-D-ribosyl)-5'-AMP + H2O = 1-(5-phospho-beta-D-ribosyl)-5-[(5-phospho-beta-D-ribosylamino)methylideneamino]imidazole-4-carboxamide [RHEA:20049]
  1-(5-phospho-beta-D-ribosyl)-ATP + H2O = 1-(5-phospho-beta-D-ribosyl)-5'-AMP + diphosphate + H(+) [RHEA:22828]
Step 4 of 9: 1-(5-phosphoribosyl)-5-[(5-phosphoribosylamino)methylideneamino]imidazole-4-carboxamide isomerase (EC 5.3.1.16). Genes: hisA (ABT56_02800, A0A0J1HBU7)
  1-(5-phospho-beta-D-ribosyl)-5-[(5-phospho-beta-D-ribosylamino)methylideneamino]imidazole-4-carboxamide = 5-[(5-phospho-1-deoxy-D-ribulos-1-ylimino)methylamino]-1-(5-phospho-beta-D-ribosyl)imidazole-4-carboxamide [RHEA:15469]
Step 5 of 9: imidazole glycerol-phosphate synthase (EC 4.3.2.10). Genes: hisF (ABT56_02805, A0A0J1HBY3)
  5-[(5-phospho-1-deoxy-D-ribulos-1-ylimino)methylamino]-1-(5-phospho-beta-D-ribosyl)imidazole-4-carboxamide + L-glutamine = D-erythro-1-(imidazol-4-yl)glycerol 3-phosphate + 5-amino-1-(5-phospho-beta-D-ribosyl)imidazole-4-carboxamide + L-glutamate + H(+) [RHEA:24793]
Step 5 of 9: imidazole glycerol-phosphate synthase (EC 4.3.2.10); glutaminase (EC 3.5.1.2). Genes: hisH (ABT56_02795, A0A0J1HBU5)
  5-[(5-phospho-1-deoxy-D-ribulos-1-ylimino)methylamino]-1-(5-phospho-beta-D-ribosyl)imidazole-4-carboxamide + L-glutamine = D-erythro-1-(imidazol-4-yl)glycerol 3-phosphate + 5-amino-1-(5-phospho-beta-D-ribosyl)imidazole-4-carboxamide + L-glutamate + H(+) [RHEA:24793]
  L-glutamine + H2O = L-glutamate + NH4(+) [RHEA:15889]
Step 6 of 9: imidazoleglycerol-phosphate dehydratase (EC 4.2.1.19); histidinol-phosphatase (EC 3.1.3.15). Genes: hisB (ABT56_02790, A0A0J1HCG5)
  D-erythro-1-(imidazol-4-yl)glycerol 3-phosphate = 3-(imidazol-4-yl)-2-oxopropyl phosphate + H2O [RHEA:11040]
  L-histidinol phosphate + H2O = L-histidinol + phosphate [RHEA:14465]
Step 7 of 9: histidinol-phosphate transaminase (EC 2.6.1.9). Genes: hisC (ABT56_02785, A0A0J1HBU0)
  L-histidinol phosphate + 2-oxoglutarate = 3-(imidazol-4-yl)-2-oxopropyl phosphate + L-glutamate [RHEA:23744]
Step 9 of 9: histidinol dehydrogenase (EC 1.1.1.23). Genes: hisD (ABT56_02780, A0A0J1K3Z0)
  L-histidinol + 2 NAD(+) + H2O = L-histidine + 2 NADH + 3 H(+) [RHEA:20641]

Pathway: L-histidine biosynthesis (amino-acid biosynthesis) in Photobacterium aquae.
